CTP biosynthesis via de novo pathway in Hydrogenophilus thermoluteolus

Class: Pyrimidine metabolism. Proteins placed by automatic annotation (unreviewed entries).

Sub-pathway: UDP from UMP (UMPK route)
Step 1 of 1: UMP kinase (EC 2.7.4.22). Genes: pyrH (HPTL_0859, A0A2Z6DXF7)
  UMP + ATP = UDP + ADP [RHEA:24400]

Sub-pathway: CTP from UDP
Step 2 of 2: CTP synthase (glutamine hydrolyzing) (EC 6.3.4.2). Genes: pyrG (HPTL_1581, A0A2Z6DZ90)
  UTP + L-glutamine + ATP + H2O = CTP + L-glutamate + ADP + phosphate + 2 H(+) [RHEA:26426]
  UTP + NH4(+) + ATP = CTP + ADP + phosphate + 2 H(+) [RHEA:16597]
  L-glutamine + H2O = L-glutamate + NH4(+) [RHEA:15889]
